AGORA2 Streptococcus parasanguinis ERR2221175: Propanoate metabolism
Organism: Streptococcus parasanguinis ERR2221175
3 reactions and 3 genes.

- 2-Oxobutanoate + Coenzyme A → Formate + Propanoyl-CoA in the cytosol. 2-Oxobutanoate formate lyase (EC 2.3.1.54), encoded by ERR2221175.contigs.RAST.CDS.254.
- hydrogenphosphate + Propanoyl-CoA → Coenzyme A + Propanoyl phosphate in the cytosol. Phosphate acetyltransferase (EC 2.3.1.8), encoded by ERR2221175.contigs.RAST.CDS.1105.
- ADP + Propanoyl phosphate ⇌ ATP + Propionate in the cytosol. Propionate kinase (EC 2.7.2.1), encoded by ERR2221175.contigs.RAST.CDS.721.

Genes: ERR2221175.contigs.RAST.CDS.254, ERR2221175.contigs.RAST.CDS.721, ERR2221175.contigs.RAST.CDS.1105